Organism: Stratiformator vulcanicus. Proteins placed by automatic annotation (unreviewed entries).

Other members. Genes: Pan189_27220 (A0A517R392)

Pathway: pentose and glucuronate interconversion (carbohydrate metabolism) in Stratiformator vulcanicus.
